Isopentenyl diphosphate biosynthesis via mevalonate pathway in Hucho hucho

Class: Isoprenoid biosynthesis. Proteins placed by automatic annotation (unreviewed entries).

Sub-pathway: isopentenyl diphosphate from (R)-mevalonate
Step 1 of 3: mevalonate kinase (EC 2.7.1.36). Genes: ENSHHUG00000024530.1 (A0A4W5MKV2), ENSHHUG00000043849.1 (A0A4W5QFI3)
  (R)-mevalonate + ATP = (R)-5-phosphomevalonate + ADP + H(+) [RHEA:17065]
Step 2 of 3: phosphomevalonate kinase (EC 2.7.4.2). Genes: ENSHHUG00000027827.1 (A0A4W5N6J7), ENSHHUG00000030120.1 (A0A4W5NDI2)
  (R)-5-phosphomevalonate + ATP = (R)-5-diphosphomevalonate + ADP [RHEA:16341]
